Oxidative phosphorylation in Paenibacillus polysaccharolyticus

Class: Energy metabolism. Proteins placed by automatic annotation (unreviewed entries).

Member: cytochrome-c oxidase (EC 7.1.1.9). Genes: SAMN05720606_10635 (A0A1G5GTC6)
  4 Fe(II)-[cytochrome c] + O2 + 8 H(+)(in) = 4 Fe(III)-[cytochrome c] + 2 H2O + 4 H(+)(out) [RHEA:11436]
